Predicted complex LAMA1-SLC25A1-SUCLG2
Organism: Homo sapiens
Complex Portal accession: CPX-18395

Components:
LAMA1 (Laminin subunit alpha-1, UniProt P25391)
SLC25A1 (Tricarboxylate transport protein, mitochondrial, UniProt P53007)
SUCLG2 (Succinate--CoA ligase [GDP-forming] subunit beta, mitochondrial, UniProt Q96I99)

hu.MAP: huMAP3_11101.1
Evidence: machine learning method evidence used in automatic assertion (ECO:0008004)